Ascorbate and aldarate metabolism - Dreissena polymorpha (zebra mussel)
KEGG pathway dpol00053
Organism: Dreissena polymorpha (zebra mussel) (Eukaryotes > Animals > other Protostomes > Mollusks)
Projected from a reference pathway through KEGG orthologs, so not all of it need apply to this organism.
Class: Metabolism > Carbohydrate metabolism

## Reactions
UDP-glucose => UDP-glucuronate. UDP-glucose + H2O + 2 NAD+ <=> UDP-glucuronate + 2 NADH + 2 H+ (R00286, EC 1.1.1.22). Catalysed by UDPglucose 6-dehydrogenase: 127879242.
beta-D-Glucuronoside => D-Glucuronate. H2O + beta-D-Glucuronoside <=> D-Glucuronate + Alcohol (R01478, EC 3.2.1.31). Catalysed by beta-glucuronidase: 127833553.
L-Gulonate <=> L-Gulono-1,4-lactone. L-Gulono-1,4-lactone + H2O <=> L-Gulonate (R02933, EC 3.1.1.17). Catalysed by gluconolactonase: 127863109, 127863118, 127835166, 127836009.
myo-Inositol => D-Glucuronate. myo-Inositol + Oxygen <=> D-Glucuronate + H2O (R01184, EC 1.13.99.1). Catalysed by inositol oxygenase: 127845606, 127853825.
D-Glucuronolactone <=> D-Glucarate. D-Glucuronolactone + NAD+ + 2 H2O <=> D-Glucarate + NADH + H+ (R02957, EC 1.2.1.3). Catalysed by aldehyde dehydrogenase (NAD+): 127845412, 127853030, 127853031, 127833728, 127877051; aldehyde dehydrogenase family 9 member A1: 127877684; aldehyde dehydrogenase family 7 member A1: 127880145.
2,5-Dioxopentanoate <=> 2-Oxoglutarate. 2,5-Dioxopentanoate + NADP+ + H2O <=> 2-Oxoglutarate + NADPH + H+ (R00264, EC 1.2.1.3). Catalysed by aldehyde dehydrogenase (NAD+): 127845412, 127853030, 127853031, 127833728, 127877051.
